Coenzyme A biosynthesis in Halomonas heilongjiangensis

Class: Cofactor biosynthesis. Proteins placed by automatic annotation (unreviewed entries).

Sub-pathway: CoA from (R)-pantothenate
Step 1 of 5: pantothenate kinase (EC 2.7.1.33). Genes: coaX (C1H66_04825, A0A2N7TS15)
  (R)-pantothenate + ATP = (R)-4'-phosphopantothenate + ADP + H(+) [RHEA:16373]
Step 3 of 5: phosphopantothenoylcysteine decarboxylase (EC 4.1.1.36); phosphopantothenate--cysteine ligase (CTP) (EC 6.3.2.5). Genes: coaBC (C1H66_22110, A0A2N7TF92)
  N-[(R)-4-phosphopantothenoyl]-L-cysteine + H(+) = (R)-4'-phosphopantetheine + CO2 [RHEA:16793]
  (R)-4'-phosphopantothenate + L-cysteine + CTP = N-[(R)-4-phosphopantothenoyl]-L-cysteine + CMP + diphosphate + H(+) [RHEA:19397]
Step 4 of 5: pantetheine-phosphate adenylyltransferase (EC 2.7.7.3). Genes: coaD (C1H66_19580, A0A2N7TH66)
  (R)-4'-phosphopantetheine + ATP + H(+) = 3'-dephospho-CoA + diphosphate [RHEA:19801]
Step 5 of 5: dephospho-CoA kinase (EC 2.7.1.24). Genes: coaE (C1H66_12965, A0A2N7TL85)
  3'-dephospho-CoA + ATP = ADP + CoA + H(+) [RHEA:18245]
